A KEGG organism pathway
Organism: Pseudomonas sichuanensis (Prokaryotes > Bacteria > other Gammaproteobacteria > Pseudomonas)
The steps and any description are KEGG's general ones. This genome's genes are matched to them by orthology.

## Reaction sequence 1
Step 1: Oxaloacetate + Propanoyl-CoA <=> 2-Methylcitrate. 2-Methylcitrate + CoA <=> Propanoyl-CoA + Oxaloacetate + H2O (R00931, EC 2.3.3.5). Catalysed by 2-methylcitrate synthase: prpC (LOY51_09975).
Step 2: 2-Methylcitrate => 2-Methyl-trans-aconitate. 2-Methylcitrate <=> 2-Methyl-trans-aconitate + H2O (R11263, EC 4.2.1.117). Catalysed by 2-methylcitrate dehydratase (2-methyl-trans-aconitate forming): acnD (LOY51_09980).
Step 3: 2-Methyl-trans-aconitate <=> (Z)-But-2-ene-1,2,3-tricarboxylate (R11264, EC 5.3.3.-). Catalysed by 2-methylaconitate isomerase: prpF (LOY51_09985).
Alternative to steps 2-3: 2-Methylcitrate => (Z)-But-2-ene-1,2,3-tricarboxylate. 2-Methylcitrate <=> (Z)-But-2-ene-1,2,3-tricarboxylate + H2O (R04424, EC 4.2.1.79). Catalysed by 2-methylcitrate dehydratase: prpD (LOY51_09990).
Step 4: (Z)-But-2-ene-1,2,3-tricarboxylate <=> (2S,3R)-3-Hydroxybutane-1,2,3-tricarboxylate. (2S,3R)-3-Hydroxybutane-1,2,3-tricarboxylate <=> (Z)-But-2-ene-1,2,3-tricarboxylate + H2O (R04425, EC 4.2.1.99). Catalysed by aconitate hydratase 2 / 2-methylisocitrate dehydratase: acnB (LOY51_09995); aconitate hydratase A / 2-methylisocitrate dehydratase: acnA (LOY51_08885).
Step 5: (2S,3R)-3-Hydroxybutane-1,2,3-tricarboxylate <=> Succinate. (2S,3R)-3-Hydroxybutane-1,2,3-tricarboxylate <=> Pyruvate + Succinate (R00409, EC 4.1.3.30). Catalysed by isocitrate/methylisocitrate lyase: aceA (LOY51_18115); methylisocitrate lyase: prpB (LOY51_09970).
Step 6: Succinate => Fumarate. Quinone + Succinate <=> Hydroquinone + Fumarate (R02164, EC 1.3.5.1). Catalysed by succinate dehydrogenase flavoprotein subunit: sdhA (LOY51_18765); succinate dehydrogenase iron-sulfur subunit: LOY51_18760; succinate dehydrogenase cytochrome b subunit: sdhC (LOY51_18775); succinate dehydrogenase membrane anchor subunit: sdhD (LOY51_18770).
Step 7: Fumarate => (S)-Malate. (S)-Malate <=> Fumarate + H2O (R01082, EC 4.2.1.2). Catalysed by fumarate hydratase, class I: LOY51_22205; fumarate hydratase, class II: LOY51_07265, LOY51_21695.
Step 8: (S)-Malate => Oxaloacetate. (S)-Malate + NAD+ <=> Oxaloacetate + NADH + H+ (R00342, EC 1.1.1.37). Catalysed by malate dehydrogenase: LOY51_10405. Alternatively: (S)-Malate + Quinone <=> Oxaloacetate + Hydroquinone (R00361, EC 1.1.5.4). Catalysed by malate dehydrogenase (quinone): mqo (LOY51_08920), mqo (LOY51_17555), mqo (LOY51_20330), mqo (LOY51_22795).

## Further reactions
Propanoyl-CoA <=> Propenoyl-CoA. Electron-transferring flavoprotein + Propanoyl-CoA <=> Reduced electron-transferring flavoprotein + Propenoyl-CoA (R04432, EC 1.3.8.1). Catalysed by butyryl-CoA dehydrogenase: LOY51_18445.
Propenoyl-CoA <=> 3-Hydroxypropionyl-CoA. 3-Hydroxypropionyl-CoA <=> Propenoyl-CoA + H2O (R03045, EC 4.2.1.17). Catalysed by enoyl-CoA hydratase: LOY51_13115, LOY51_18440; 3-hydroxyacyl-CoA dehydrogenase / enoyl-CoA hydratase / 3-hydroxybutyryl-CoA epimerase / enoyl-CoA isomerase: fadB (LOY51_09005).
3-Oxopropanoate => Acetyl-CoA. 3-Oxopropanoate + CoA + NAD+ <=> Acetyl-CoA + CO2 + NADH + H+ (R00705, EC 1.2.1.18, 1.2.1.27). Catalysed by malonate-semialdehyde dehydrogenase (acetylating) / methylmalonate-semialdehyde dehydrogenase: LOY51_14845, LOY51_23510, LOY51_23580.
3-Oxopropanoate => Acetyl-CoA. 3-Oxopropanoate + CoA + NADP+ <=> Acetyl-CoA + CO2 + NADPH + H+ (R00706, EC 1.2.1.18). Catalysed by malonate-semialdehyde dehydrogenase (acetylating) / methylmalonate-semialdehyde dehydrogenase: LOY51_14845, LOY51_23510, LOY51_23580.
(S)-Methylmalonyl-CoA <=> (R)-Methylmalonyl-CoA. (R)-Methylmalonyl-CoA <=> (S)-Methylmalonyl-CoA (R02765, EC 5.1.99.1). Catalysed by methylmalonyl-CoA/ethylmalonyl-CoA epimerase: LOY51_10815.
Propanoyl-CoA <=> Propionyladenylate. Propionyladenylate + CoA <=> AMP + Propanoyl-CoA (R00926, EC 6.2.1.1, 6.2.1.17). Catalysed by acetyl-CoA synthetase: acs (LOY51_03890), LOY51_18460, acs (LOY51_19740); propionyl-CoA synthetase: LOY51_10060.
Propionyladenylate <=> Propanoate. ATP + Propanoate <=> Diphosphate + Propionyladenylate (R01354, EC 6.2.1.1, 6.2.1.17). Catalysed by acetyl-CoA synthetase: acs, LOY51_18460; propionyl-CoA synthetase: LOY51_10060.
Propanoyl phosphate <=> Propanoyl-CoA. Propanoyl-CoA + Orthophosphate <=> Propanoyl phosphate + CoA (R00921, EC 2.3.1.8). Catalysed by phosphate acetyltransferase: pta (LOY51_22670).
Thiamin diphosphate + 2-Oxobutanoate => 2-(alpha-Hydroxypropyl)thiamine diphosphate. 2-Oxobutanoate + Thiamin diphosphate <=> 2-(alpha-Hydroxypropyl)thiamine diphosphate + CO2 (R10996, EC 1.2.4.4). Catalysed by 2-oxoisovalerate dehydrogenase E1 component subunit alpha: LOY51_19580; 2-oxoisovalerate dehydrogenase E1 component subunit beta: LOY51_19585.
2-(alpha-Hydroxypropyl)thiamine diphosphate + Enzyme N6-(lipoyl)lysine <=> Enzyme N6-(S-propyldihydrolipoyl)lysine + Thiamin diphosphate (R10997, EC 1.2.4.4). Catalysed by 2-oxoisovalerate dehydrogenase E1 component subunit alpha: LOY51_19580; 2-oxoisovalerate dehydrogenase E1 component subunit beta: LOY51_19585.
Enzyme N6-(S-propyldihydrolipoyl)lysine => Enzyme N6-(dihydrolipoyl)lysine + Propanoyl-CoA. Propanoyl-CoA + Enzyme N6-(dihydrolipoyl)lysine <=> CoA + Enzyme N6-(S-propyldihydrolipoyl)lysine (R10998, EC 2.3.1.168). Catalysed by 2-oxoisovalerate dehydrogenase E2 component (dihydrolipoyl transacylase): LOY51_19590.
Enzyme N6-(dihydrolipoyl)lysine => Enzyme N6-(lipoyl)lysine. Enzyme N6-(dihydrolipoyl)lysine + NAD+ <=> Enzyme N6-(lipoyl)lysine + NADH + H+ (R07618, EC 1.8.1.4). Catalysed by dihydrolipoyl dehydrogenase: lpdA (LOY51_18745), lpdA (LOY51_19595), lpdA (LOY51_26745).
3-Oxopropanoate <=> beta-Alanine. L-Alanine + 3-Oxopropanoate <=> Pyruvate + beta-Alanine (R00907, EC 2.6.1.18). Catalysed by beta-alanine--pyruvate transaminase: LOY51_23585.
Acetyl-CoA => Malonyl-CoA. ATP + Acetyl-CoA + HCO3- <=> ADP + Orthophosphate + Malonyl-CoA (R00742, EC 6.4.1.2). Catalysed by acetyl-CoA carboxylase, biotin carboxylase subunit: accC (LOY51_23855); acetyl-CoA carboxylase carboxyl transferase subunit alpha: LOY51_20845; acetyl-CoA carboxylase carboxyl transferase subunit beta: accD (LOY51_08230); acetyl-CoA carboxylase biotin carboxyl carrier protein: accB (LOY51_23850).
(S)-Methylmalonate semialdehyde => Propanoyl-CoA. (S)-Methylmalonate semialdehyde + CoA + NAD+ <=> Propanoyl-CoA + CO2 + NADH + H+ (R00935, EC 1.2.1.27). Catalysed by malonate-semialdehyde dehydrogenase (acetylating) / methylmalonate-semialdehyde dehydrogenase: LOY51_14845, LOY51_23510, LOY51_23580.
Succinate <=> Succinyl-CoA. ATP + Succinate + CoA <=> ADP + Orthophosphate + Succinyl-CoA (R00405, EC 6.2.1.5). Catalysed by succinyl-CoA synthetase alpha subunit: sucD (LOY51_18735); succinyl-CoA synthetase beta subunit: sucC (LOY51_18740).

Name of this pathway: Propanoate metabolism - Pseudomonas sichuanensis
KEGG pathway psih00640
Class: Metabolism > Carbohydrate metabolism

## Modules complete in this genome
Methylcitrate cycle (M00982)
